Organism: Magnetospirillum aberrantis SpK. Proteins placed by automatic annotation (unreviewed entries).

Sub-pathway: phosphatidylethanolamine from CDP-diacylglycerol
Step 2 of 2: phosphatidylserine decarboxylase (EC 4.1.1.65). Genes: psd (G4223_01895, A0A7C9URV6)
  a 1,2-diacyl-sn-glycero-3-phospho-L-serine + H(+) = a 1,2-diacyl-sn-glycero-3-phosphoethanolamine + CO2 [RHEA:20828]

Pathway: phosphatidylethanolamine biosynthesis (phospholipid metabolism) in Magnetospirillum aberrantis SpK.
